Lipoprotein biosynthesis (diacylglyceryl transfer) in Photobacterium aquae

Class: Protein modification. Proteins placed by automatic annotation (unreviewed entries).

Member: phosphatidylglycerol--prolipoprotein diacylglyceryl transferase (EC 2.5.1.145). Genes: lgt (ABT56_14865, A0A0J1JQA3)
  L-cysteinyl-[prolipoprotein] + a 1,2-diacyl-sn-glycero-3-phospho-(1'-sn-glycerol) = an S-1,2-diacyl-sn-glyceryl-L-cysteinyl-[prolipoprotein] + sn-glycerol 1-phosphate + H(+) [RHEA:56712]
